Pathway: Flagellar assembly - Bathymodiolus thermophilus thioautotrophic gill symbiont
KEGG pathway bthg02040
Organism: Bathymodiolus thermophilus thioautotrophic gill symbiont (Prokaryotes > Bacteria > other Gammaproteobacteria > unclassified Gammaproteobacteria)
Genes are placed on KEGG's reference pathway by orthology. The organism may not use every step.
Class: Cellular Processes > Cell motility

Genes:
* MS2017_1975: DNA-directed RNA polymerase, sigma subunit [K03086]
* MS2017_2031: hypothetical protein [K03092]
